MapMan bin: Cellular respiration > oxidative phosphorylation > alternative NAD(P)H dehydrogenase activities > type-II NAD(P)H dehydrogenase activities > NAD(P)H dehydrogenase (NDC)
Species: Brassica oleracea
Database: MapMan bin assignment (PLAZA 5.0)
Identifier: 2.4.2.1.3
Parent bin: Cellular respiration > oxidative phosphorylation > alternative NAD(P)H dehydrogenase activities > type-II NAD(P)H dehydrogenase activities

Genes assigned to this bin (1):
- BolC9t59572H
